Organism: Yoonia litorea. Proteins placed by automatic annotation (unreviewed entries).

Member: glucose-1-phosphate adenylyltransferase (EC 2.7.7.27). Genes: glgC (SAMN05444714_2050, A0A1I6MMA5)
  alpha-D-glucose 1-phosphate + ATP + H(+) = ADP-alpha-D-glucose + diphosphate [RHEA:12120]
Member: starch synthase (EC 2.4.1.21). Genes: glgA (SAMN05444714_2051, A0A1I6MML0)
  [(1->4)-alpha-D-glucosyl](n) + ADP-alpha-D-glucose = [(1->4)-alpha-D-glucosyl](n+1) + ADP + H(+) [RHEA:18189]
Other members. Genes: glgB (SAMN05444714_2049, A0A1I6MM53), glgB (SAMN05444714_2678, A0A1I6MYZ0)

Pathway: glycogen biosynthesis (glycan biosynthesis) in Yoonia litorea.
